Protein modification > phosphorylation > protein serine/threonine phosphatase superfamily > PPP Fe-Zn-dependent phosphatase families > PP2A-class  phosphatase complexes > regulatory component B2
Oryza sativa ssp. indica, MapMan bin assignment (PLAZA 5.0)

Identifier: 18.4.25.1.2.4
Parent bin: Protein modification > phosphorylation > protein serine/threonine phosphatase superfamily > PPP Fe-Zn-dependent phosphatase families > PP2A-class  phosphatase complexes

Genes assigned to this bin (3):
- OsR498G1018900500.01
- OsR498G0509740100.01
- OsR498G0203135000.01
